Organism: Aliirhizobium cellulosilyticum. Proteins placed by automatic annotation (unreviewed entries).

Sub-pathway: (S)-malate from isocitrate
Step 2 of 2: malate synthase (EC 2.3.3.9). Genes: glcB (GGE31_003841, A0A7W6TJ22)
  glyoxylate + acetyl-CoA + H2O = (S)-malate + CoA + H(+) [RHEA:18181]

Pathway: glyoxylate cycle (carbohydrate metabolism) in Aliirhizobium cellulosilyticum.
